Aromatic amino acid biosynthesis in Cellulosimicrobium cellulans PSBB019

Genome GCF_002162335.1 (Actinomycetota); 19 of 23 orthologous groups present.

- AroG1, 3-deoxy-D-arabino-heptulosonate 7-phosphate (DAHP) synthase (COG0722; EC 2.5.1.54): CBR64_RS04640 (WP_279627901.1, 360 aa)
- AroG2, 3-deoxy-D-arabino-heptulosonate 7-phosphate (DAHP) synthase (COG3200; EC 2.5.1.54): CBR64_RS20170 (WP_087472306.1, 449 aa)
- AroB, 3-dehydroquinate synthetase (COG0337; EC 4.2.3.4): CBR64_RS18215 (WP_087472946.1, 372 aa)
- AroQ, 3-dehydroquinate dehydratase (COG0757; EC 4.2.1.10): CBR64_RS18230 (WP_087472013.1, 148 aa)
- AroE, Shikimate 5-dehydrogenase (COG0169; EC 1.1.1.25): CBR64_RS18195 (WP_087472008.1, 292 aa)
- AroK, Shikimate kinase (COG0703; EC 2.7.1.71): CBR64_RS18210 (WP_087472010.1, 202 aa)
- AroA, 5-enolpyruvylshikimate-3-phosphate synthase (COG0128; EC 2.5.1.19): CBR64_RS02125 (WP_087469545.1, 451 aa), CBR64_RS18515 (WP_087472053.1, 601 aa)
- AroC, Chorismate synthase (COG0082; EC 4.2.3.5): CBR64_RS18205 (WP_087472947.1, 405 aa)
- PheA, Chorismate mutase (COG1605; EC 5.4.99.5): CBR64_RS16120 (WP_087471692.1, 115 aa)
- AroH, Chorismate mutase AroH (COG4401; EC 5.4.99.5): CBR64_RS19080 (WP_087472142.1, 120 aa)
- PheA2, Prephenate dehydratase (COG0077; EC 4.2.1.51): CBR64_RS15030 (WP_244286091.1, 321 aa)
- TyrA, Prephenate dehydrogenase (COG0287; EC 1.3.1.12): CBR64_RS15035 (WP_167551049.1, 332 aa)
- TrpE, Anthranilate/para-aminobenzoate synthases component I (COG0147): CBR64_RS17775 (WP_087471939.1, 367 aa), CBR64_RS19375 (WP_167551067.1, 525 aa)
- PabA, Anthranilate/para-aminobenzoate synthase component II (glutamine amidotransferase) (COG0512): CBR64_RS07770 (WP_087470439.1, 219 aa)
- TrpD, Anthranilate phosphoribosyltransferase glycosyltransferase domain (COG0547; EC 2.4.2.18): CBR64_RS20215 (WP_087472313.1, 365 aa)
- TrpC, Indole-3-glycerol phosphate synthase (COG0134; EC 4.1.1.48): CBR64_RS19350 (WP_087472178.1, 270 aa)
- TrpA, Tryptophan synthase alpha chain (COG0159; EC 4.2.1.20): CBR64_RS19340 (WP_244286436.1, 281 aa)
- TrpB, Tryptophan synthase beta chain (COG0133; EC 4.2.1.20): CBR64_RS19345 (WP_087472985.1, 418 aa)
- TrpB2, Predicted alternative tryptophan synthase beta-subunit (paralog of TrpB) (COG1350; EC 4.2.1.20): CBR64_RS15705 (WP_087471628.1, 436 aa)
Not found in this genome: AroGA (COG2876), AroD (COG0710), AroK2 (COG1685), TrpF (COG0135)
